Glycine, serine and threonine metabolism in Tuberibacillus calidus DSM 17572
Subsystem of EMBL GEMs Tuberibacillus calidus DSM 17572, a genome-scale metabolic model of Tuberibacillus calidus DSM 17572. It holds 4 reactions and 3 genes.
The model file names no subsystems; reactions are grouped by the subsystem or pathway that their identifiers have in BiGG, VMH, KEGG or MetaCyc, so a group may be only a fragment of its pathway.

1. Betaine-aldehyde dehydrogenase (BETALDHx), EC 1.2.1.8
   Betaine aldehyde + H2O + Nicotinamide adenine dinucleotide → Glycine betaine + 2 H+ + Nicotinamide adenine dinucleotide - reduced  (cytosol)
   Genes: WP_027725859.1

2. Betaine-homocysteine S-methyltransferase (BHMT), EC 2.1.1.5
   Glycine betaine + L-Homocysteine → L-Methionine + N,N-Dimethylglycine  (cytosol)

3. DMGDH
   Flavin adenine dinucleotide oxidized + H2O + N,N-Dimethylglycine ⇌ Flavin adenine dinucleotide reduced + Formaldehyde + Sarcosine  (cytosol)

4. Glycine-cleavage complex (GCCa), EC 1.4.4.2
   Glycine + H+ + Lipoylprotein → CO2 + S Aminomethyldihydrolipoylprotein  (cytosol)
   Genes: WP_027724984.1 and WP_051263215.1

Genes: WP_027725859.1, WP_027724984.1, WP_051263215.1